A KEGG organism pathway
Organism: Anatilimnocola aggregata (Prokaryotes > Bacteria > Planctomycetota > Anatilimnocola)
Derived from the reference map by orthology, which does not show that the pathway is active here.

[Reactions]
Chloroacetaldehyde => Chloroacetic acid. Chloroacetaldehyde + NAD+ + H2O <=> Chloroacetic acid + NADH + H+ (R05286, EC 1.2.1.3). Catalysed by aldehyde dehydrogenase (NAD+): betB (ETAA8_30520).
trans-3-Chloroallyl aldehyde => trans-3-Chloroacrylic acid. trans-3-Chloroallyl aldehyde + H2O <=> trans-3-Chloroacrylic acid + 2 H+ (R05237, EC 1.2.1.3). Catalysed by aldehyde dehydrogenase (NAD+): betB.
cis-3-Chloroallyl aldehyde => cis-3-Chloroacrylic acid. cis-3-Chloroallyl aldehyde + H2O <=> cis-3-Chloroacrylic acid + 2 H+ (R05238, EC 1.2.1.3). Catalysed by aldehyde dehydrogenase (NAD+): betB.

The pathway described above: Chloroalkane and chloroalkene degradation - Anatilimnocola aggregata
KEGG pathway aagg00625
Class: Metabolism > Xenobiotics biodegradation and metabolism
